Glutathione biosynthesis in Hyphomicrobium facile

Class: Sulfur metabolism. Proteins placed by automatic annotation (unreviewed entries).

Sub-pathway: glutathione from L-cysteine and L-glutamate
Step 2 of 2: glutathione synthase (EC 6.3.2.3). Genes: gshB (SAMN04488557_3210, A0A1I7NS74)
  gamma-L-glutamyl-L-cysteine + glycine + ATP = glutathione + ADP + phosphate + H(+) [RHEA:13557]
